Organism: Mus musculus (translated from human by orthology)
Evidence: text mining, prediction, high-throughput screens or automatic expansion of pathway diagrams; not curated as such by hand

Text-mined or predicted regulation:
1. Sp1 induces transcription of [this gene product] [ExTRI; PMID 15175554]
2. Tp53 (Cellular tumor antigen p53) induces transcription of [this gene product] [ExTRI; PMID 23867003]
3. Transcription factors without a cited paper, each regulates transcription of [this gene product]: Cebpa, Ctcf, Egr1, Esr1, Fos, Foxa1, Gata3, Hnf4a, Tfap2c [PAZAR, DoRothEA confidence D]; Ets1, Gata2 [ARACNe-GTEx, PAZAR, DoRothEA confidence D]; Hoxa9, Rfx1 [ReMap, DoRothEA confidence D]

Target: Nlrp1b
Identifier: Q2LKV5
Protein name: NACHT, LRR and PYD domains-containing protein 1b allele 3